Methylamine degradation in Thermomonospora cellulosilytica

Class: One-carbon metabolism. Proteins placed by automatic annotation (unreviewed entries).

Other members. Genes: HNR21_001217 (A0A7W3MUW5), HNR21_005325 (A0A7W3N2N8)
